Organism: Martinezella lusitana. Proteins placed by automatic annotation (unreviewed entries).

Member: glucose-1-phosphate adenylyltransferase (EC 2.7.7.27). Genes: glgC (GA0061101_103447, A0A1C3UWE8), glgC (GR212_11950, A0A6L9U7L8), glgC (GGD46_001070, A0A7X0MAU3)
  alpha-D-glucose 1-phosphate + ATP + H(+) = ADP-alpha-D-glucose + diphosphate [RHEA:12120]
Member: starch synthase (EC 2.4.1.21). Genes: glgA (GA0061101_103448, A0A1C3UWV1), glgA (GR212_11955, A0A6L9U7Y2), glgA (GGD46_001069, A0A7X0MCC2)
  [(1->4)-alpha-D-glucosyl](n) + ADP-alpha-D-glucose = [(1->4)-alpha-D-glucosyl](n+1) + ADP + H(+) [RHEA:18189]
Other members. Genes: glgB (GA0061101_103446, A0A1C3UWA2), glgB (GR212_11945, A0A6L9U2Y0), glgB (GGD46_001071, A0A7X0MCD5)

Pathway: glycogen biosynthesis (glycan biosynthesis) in Martinezella lusitana.
